A KEGG organism pathway
Organism: Capnocytophaga sp. H4358 (Prokaryotes > Bacteria > Bacteroidota > Capnocytophaga)
Derived from the reference map by orthology, which does not show that the pathway is active here.

## Reaction sequence 1 (genes listed for only part of it)
(1) GTP => Formamidopyrimidine nucleoside triphosphate. GTP + H2O <=> Formamidopyrimidine nucleoside triphosphate (R00428, EC 3.5.4.16). Catalysed by GTP cyclohydrolase IA: CGC49_03770.
(2) Formamidopyrimidine nucleoside triphosphate => 2,5-Diaminopyrimidine nucleoside triphosphate. Formamidopyrimidine nucleoside triphosphate + H2O <=> 2,5-Diaminopyrimidine nucleoside triphosphate + Formate (R05046, EC 3.5.4.16). Catalysed by GTP cyclohydrolase IA: CGC49_03770.
(3) 2,5-Diaminopyrimidine nucleoside triphosphate <=> 2,5-Diamino-6-(5'-triphosphoryl-3',4'-trihydroxy-2'-oxopentyl)-amino-4-oxopyrimidine (R05048, EC 3.5.4.16). Catalysed by GTP cyclohydrolase IA: CGC49_03770.
(4) 2,5-Diamino-6-(5'-triphosphoryl-3',4'-trihydroxy-2'-oxopentyl)-amino-4-oxopyrimidine => 7,8-Dihydroneopterin 3'-triphosphate. 7,8-Dihydroneopterin 3'-triphosphate + H2O <=> 2,5-Diamino-6-(5'-triphosphoryl-3',4'-trihydroxy-2'-oxopentyl)-amino-4-oxopyrimidine (R04639, EC 3.5.4.16). Catalysed by GTP cyclohydrolase IA: CGC49_03770.
(5) 7,8-Dihydroneopterin 3'-triphosphate => Dihydroneopterin phosphate. Reaction R04638. No gene is listed for this step.
(6) Dihydroneopterin phosphate => 7,8-Dihydroneopterin. Reaction R04621. No gene is listed for this step.
  Alternative to steps 5-6: 7,8-Dihydroneopterin 3'-triphosphate => 7,8-Dihydroneopterin. 7,8-Dihydroneopterin 3'-triphosphate + 3 H2O <=> 7,8-Dihydroneopterin + 3 Orthophosphate (R04620, EC 3.1.3.1). Catalysed by alkaline phosphatase: CGC49_08640.
(7) 7,8-Dihydroneopterin => 6-(Hydroxymethyl)-7,8-dihydropterin. 7,8-Dihydroneopterin <=> Glycolaldehyde + 6-(Hydroxymethyl)-7,8-dihydropterin (R03504, EC 4.1.2.25). Catalysed by 7,8-dihydroneopterin aldolase/epimerase/oxygenase: folB (CGC49_05165).
(8) 6-(Hydroxymethyl)-7,8-dihydropterin => 6-Hydroxymethyl-7,8-dihydropterin diphosphate. Reaction R03503. No gene is listed for this step.
(9) From the product of step 7: 6-(Hydroxymethyl)-7,8-dihydropterin => Dihydropteroate. 6-(Hydroxymethyl)-7,8-dihydropterin + 4-Aminobenzoate <=> Dihydropteroate + H2O (R03066, EC 2.5.1.15). Catalysed by dihydropteroate synthase: folP (CGC49_00675).
(10) From the product of step 8: 6-Hydroxymethyl-7,8-dihydropterin diphosphate => Dihydropteroate. 6-Hydroxymethyl-7,8-dihydropterin diphosphate + 4-Aminobenzoate <=> Diphosphate + Dihydropteroate (R03067, EC 2.5.1.15). Catalysed by dihydropteroate synthase: folP.
(11) Dihydropteroate => Dihydrofolate. ATP + Dihydropteroate + L-Glutamate <=> ADP + Orthophosphate + Dihydrofolate (R02237, EC 6.3.2.12, 6.3.2.17). Catalysed by dihydrofolate synthase / folylpolyglutamate synthase: CGC49_01980.
(12) Dihydrofolate <=> Tetrahydrofolate. Tetrahydrofolate + NAD+ <=> Dihydrofolate + NADH + H+ (R00936, EC 1.5.1.3). Catalysed by dihydrofolate reductase: CGC49_04110. Alternatively: Tetrahydrofolate + NADP+ <=> Dihydrofolate + NADPH + H+ (R00939, EC 1.5.1.3). Catalysed by dihydrofolate reductase: CGC49_04110.

## Reaction sequence 2 (genes listed for only part of it)
(1) GTP => Formamidopyrimidine nucleoside triphosphate. Reaction R00428 (CGC49_03770), as in step 1 of reaction sequence 1.
(2) Formamidopyrimidine nucleoside triphosphate => 2,5-Diaminopyrimidine nucleoside triphosphate. Reaction R05046 (CGC49_03770), as in step 2 of reaction sequence 1.
(3) 2,5-Diaminopyrimidine nucleoside triphosphate => 2,5-Diamino-6-(5'-triphosphoryl-3',4'-trihydroxy-2'-oxopentyl)-amino-4-oxopyrimidine. Reaction R05048 (CGC49_03770), as in step 3 of reaction sequence 1.
(4) 2,5-Diamino-6-(5'-triphosphoryl-3',4'-trihydroxy-2'-oxopentyl)-amino-4-oxopyrimidine => 7,8-Dihydroneopterin 3'-triphosphate. Reaction R04639 (CGC49_03770), as in step 4 of reaction sequence 1.
(5) 7,8-Dihydroneopterin 3'-triphosphate => 6-Carboxy-5,6,7,8-tetrahydropterin. 7,8-Dihydroneopterin 3'-triphosphate + H2O <=> 6-Carboxy-5,6,7,8-tetrahydropterin + Acetaldehyde + Triphosphate (R09959, EC 4.1.2.50). Catalysed by 6-pyruvoyltetrahydropterin/6-carboxytetrahydropterin synthase: CGC49_07310.
(6) 6-Carboxy-5,6,7,8-tetrahydropterin => 7-Carboxy-7-carbaguanine. 6-Carboxy-5,6,7,8-tetrahydropterin <=> 7-Carboxy-7-carbaguanine + Ammonia (R10002, EC 4.3.99.3). Catalysed by 7-carboxy-7-deazaguanine synthase: CGC49_11035.
(7) 7-Carboxy-7-carbaguanine => 7-Cyano-7-carbaguanine. Reaction R09978. No gene is listed for this step.
(8) 7-Cyano-7-carbaguanine => 7-Aminomethyl-7-carbaguanine. Reaction R07605. No gene is listed for this step.

## Further reactions
  GTP => 2,5-Diamino-6-(5-phospho-D-ribosylamino)pyrimidin-4(3H)-one. GTP + 4 H2O <=> Formate + 2,5-Diamino-6-(5-phospho-D-ribosylamino)pyrimidin-4(3H)-one + 2 Orthophosphate (R00425, EC 3.5.4.25). Catalysed by 3,4-dihydroxy 2-butanone 4-phosphate synthase / GTP cyclohydrolase II: ribB (CGC49_00070).
  7,8-Dihydroneopterin 3'-triphosphate => 6-Pyruvoyltetrahydropterin. 7,8-Dihydroneopterin 3'-triphosphate <=> 6-Pyruvoyltetrahydropterin + Triphosphate (R04286, EC 4.2.3.12). Catalysed by 6-pyruvoyltetrahydropterin/6-carboxytetrahydropterin synthase: CGC49_07310.
  7,8-Dihydroneopterin => 7,8-Dihydroxanthopterin. 7,8-Dihydroneopterin + Oxygen <=> 7,8-Dihydroxanthopterin + Formate + Glycolaldehyde (R11037, EC 1.13.11.81). Catalysed by 7,8-dihydroneopterin aldolase/epimerase/oxygenase: folB.
  7,8-Dihydroneopterin <=> 7,8-Dihydromonapterin (R11073, EC 5.1.99.8). Catalysed by 7,8-dihydroneopterin aldolase/epimerase/oxygenase: folB.
  Dihydrofolate <=> Folate. Dihydrofolate + NAD+ <=> Folate + NADH + H+ (R02235, EC 1.5.1.3). Catalysed by dihydrofolate reductase: CGC49_04110.
  Folate => Tetrahydrofolate. Tetrahydrofolate + 2 NAD+ <=> Folate + 2 NADH + 2 H+ (R00937, EC 1.5.1.3). Catalysed by dihydrofolate reductase: CGC49_04110.
  Tetrahydrofolate <=> THF-L-glutamate. ATP + Tetrahydrofolate + L-Glutamate <=> ADP + Orthophosphate + THF-L-glutamate (R00942, EC 6.3.2.17). Catalysed by dihydrofolate synthase / folylpolyglutamate synthase: CGC49_01980.
  Folate => Tetrahydrofolate. Tetrahydrofolate + 2 NADP+ <=> Folate + 2 NADPH + 2 H+ (R00940, EC 1.5.1.3). Catalysed by dihydrofolate reductase: CGC49_04110.
  Dihydrofolate <=> Folate. Dihydrofolate + NADP+ <=> Folate + NADPH + H+ (R02236, EC 1.5.1.3). Catalysed by dihydrofolate reductase: CGC49_04110.
  7,8-Dihydrobiopterin => Tetrahydrobiopterin. Tetrahydrobiopterin + NADP+ <=> 7,8-Dihydrobiopterin + NADPH + H+ (R11765, EC 1.5.1.3). Catalysed by dihydrofolate reductase: CGC49_04110.
  Chorismate => 4-Amino-4-deoxychorismate. Chorismate + L-Glutamine <=> 4-Amino-4-deoxychorismate + L-Glutamate (R01716, EC 2.6.1.85). Catalysed by para-aminobenzoate synthetase component I: CGC49_04955.
  THF-polyglutamate <=> THF-polyglutamate. ATP + THF-polyglutamate(n) + L-Glutamate <=> ADP + Orthophosphate + THF-polyglutamate(n+1) (R04241, EC 6.3.2.17). Catalysed by dihydrofolate synthase / folylpolyglutamate synthase: CGC49_01980.

This pathway is Folate biosynthesis - Capnocytophaga sp. H4358.
KEGG pathway caph00790
Class: Metabolism > Metabolism of cofactors and vitamins
